Pathway: Monobactam biosynthesis - Bacillus paramycoides JYZ-SD5
KEGG pathway bpay00261
Organism: Bacillus paramycoides JYZ-SD5 (Prokaryotes > Bacteria > Bacilli > Caryophanales)
Derived from the reference map by orthology, which does not show that the pathway is active here.
Only part of this genome's gene assignments is listed here.
Class: Metabolism > Biosynthesis of other secondary metabolites

Monobactams are beta-lactam antibiotics containing a monocyclic beta-lactam nucleus, which is structurally different from penicillin and cephalosporin core structures with another fused ring. This diagram shows biosynthesis of nocardicin A, a naturally occurring monobactam, via the pentapeptide formed by condensation of L-4-hydroxyphenylglycine (L-pHPG), L-arginine and L-serine. Other naturally occurring monobactams are also shown but the biosynthetic pathway is not yet fully characterized. Sulfazecin and other 3-aminomonobactamic acid derivatives are derived from serine or threonine, and tabtoxinine-beta-lactam is a phytotoxin. Aztreonam, a synthetic monobactam originally isolated as SQ 26,180 from Chromobacterium violaceum, is the first clinically used monobactam.

## Reactions
  (2S,4S)-4-Hydroxy-2,3,4,5-tetrahydrodipicolinate => 2,3,4,5-Tetrahydrodipicolinate. 2,3,4,5-Tetrahydrodipicolinate + NAD+ + H2O <=> (2S,4S)-4-Hydroxy-2,3,4,5-tetrahydrodipicolinate + NADH + H+ (R04198, EC 1.17.1.8). Catalysed by 4-hydroxy-tetrahydrodipicolinate reductase: dapB (AAG068_07720).
  (2S,4S)-4-Hydroxy-2,3,4,5-tetrahydrodipicolinate => 2,3,4,5-Tetrahydrodipicolinate. 2,3,4,5-Tetrahydrodipicolinate + NADP+ + H2O <=> (2S,4S)-4-Hydroxy-2,3,4,5-tetrahydrodipicolinate + NADPH + H+ (R04199, EC 1.17.1.8). Catalysed by 4-hydroxy-tetrahydrodipicolinate reductase: dapB.
